Alanine, aspartate and glutamate metabolism in Winogradskyella sp. PG-2
Subsystem of KBase model GCF_000828715.1, a genome-scale metabolic model of Winogradskyella sp. PG-2. It holds 10 reactions and 20 genes.
The model file names no subsystems; reactions are grouped by the subsystem or pathway that their identifiers have in BiGG, VMH, KEGG or MetaCyc, so a group may be only a fragment of its pathway.

reaction | equation | compartment | EC | gene rule | PMID
rxn00503_c0: (S)-1-pyrroline-5-carboxylate:NAD+ oxidoreductase | 2 H2O + NAD + 1-Pyrroline-5-carboxylate ⇌ NADH + L-Glutamate + H+ | cytosol | 1.5.1.12 | WPG_RS09820 | -
rxn00555_c0: L-glutamine:D-fructose-6-phosphate isomerase (deaminating) | L-Glutamine + D-fructose-6-phosphate ⇌ L-Glutamate + D-Glucosamine phosphate | cytosol | 2.6.1.16 | WPG_RS07665 | -
rxn00187_c0: L-Glutamate:ammonia ligase (ADP-forming) | ATP + NH3 + L-Glutamate → ADP + Phosphate + L-Glutamine + H+ | cytosol | 6.3.1.2 | WPG_RS01815 or WPG_RS01820 | -
rxn00416_c0: L-aspartate:L-glutamine amido-ligase (AMP-forming) | H2O + ATP + L-Aspartate + L-Glutamine → PPi + AMP + L-Glutamate + 2 H+ + L-Asparagine | cytosol | 6.3.5.4 | WPG_RS02250 and WPG_RS15625 | -
rxn00184_c0: L-Glutamate:NADP+ oxidoreductase (deaminating) | H2O + NADP + L-Glutamate ⇌ NADPH + NH3 + 2-Oxoglutarate + H+ | cytosol | 1.4.1.3, 1.4.1.4 | WPG_RS17200 and WPG_RS07490 | -
rxn00260_c0: L-Aspartate:2-oxoglutarate aminotransferase | 2-Oxoglutarate + L-Aspartate ⇌ L-Glutamate + Oxaloacetate | cytosol | 2.6.1.1 | WPG_RS10130 and WPG_RS09775 and WPG_RS03555 and WPG_RS07905 | -
rxn00085_c0: L-Glutamate:NADP+ oxidoreductase (transaminating) | NADP + 2 L-Glutamate ⇌ NADPH + 2-Oxoglutarate + L-Glutamine + H+ | cytosol | 1.4.1.13 | WPG_RS09075 and WPG_RS00530 and WPG_RS09080 and WPG_RS11845 | -
rxn00278_c0: L-Alanine:NAD+ oxidoreductase (deaminating) | H2O + NAD + L-Alanine ⇌ NADH + NH3 + Pyruvate + H+ | cytosol | 1.4.1.1 | WPG_RS08100 and WPG_RS15555 | -
rxn01434_c0: L-Citrulline:L-aspartate ligase (AMP-forming) | ATP + L-Aspartate + Citrulline ⇌ PPi + AMP + 2 H+ + L-Argininosuccinate | cytosol | 6.3.4.5 | WPG_RS09120 | -
rxn00802_c0: 2-(Nomega-L-arginino)succinate arginine-lyase (fumarate-forming) | L-Argininosuccinate ⇌ L-Arginine + Fumarate | cytosol | 4.3.2.1 | WPG_RS09085 | -

Genes: WPG_RS02250, WPG_RS15625, WPG_RS09085, WPG_RS07665, WPG_RS09820, WPG_RS01815, WPG_RS01820, WPG_RS17200, WPG_RS07490, WPG_RS08100, WPG_RS15555, WPG_RS10130, WPG_RS09775, WPG_RS03555, WPG_RS07905, WPG_RS09120, WPG_RS09075, WPG_RS00530, WPG_RS09080, WPG_RS11845